Caffeine in blood vessels
Canis familiaris pathway, WikiPathways WP5601
This pathway was inferred from Homo sapiens pathway WP5601.gpml (WP5601_r142316) with a 87.0% conversion rate.
Classified as: vascular associated smooth muscle cell; endothelial cell; caffeine drug pathway; caffeine metabolic pathway

In vascular smooth muscle, caffeine promotes relaxation by inhibiting myosin light-chain kinase (MLCK) through cAMP elevation and activating myosin light-chain phosphatase (MLCP), reducing myosin–actin interaction.  As a nonselective adenosine receptor antagonist, caffeine blocks A₁/A₃ receptors (which normally lower cAMP) and A₂A/A₂B receptors (which normally raise cAMP), thereby altering adenylate cyclase activity.  In endothelial cells, caffeine increases intracellular Ca²⁺, activating eNOS to produce nitric oxide (NO), which diffuses to smooth muscle and stimulates cGMP signaling, further promoting vasodilation.  Inspired by Figure 1 in Kumar and Lipshultz, 2019.

Interactions:
- Caffeine -| (ADRA1A, ADRA1B, ADRA1D)
- (ADRA1A, ADRA1B, ADRA1D) -| (ADCY1, ADCY2, ADCY3, ADCY4, ADCY5, ADCY6, ADCY7, ADCY8, ADCY9)
- Caffeine -| ADORA3
- ADORA3 -| (ADCY1, ADCY2, ADCY3, ADCY4, ADCY5, ADCY6, ADCY7, ADCY8, ADCY9)
- Caffeine -| ADORA2A
- ADORA2A stimulates (ADCY1, ADCY2, ADCY3, ADCY4, ADCY5, ADCY6, ADCY7, ADCY8, ADCY9)
- Caffeine -| ADORA2B
- ADORA2B stimulates (ADCY1, ADCY2, ADCY3, ADCY4, ADCY5, ADCY6, ADCY7, ADCY8, ADCY9)
- Caffeine stimulates (RYR2, RYR3)
- Ca²⁺ [endoplasmic reticulum] -> Ca²⁺
- Ca²⁺ binds (CALM1 (CALM2), CALM2, CALM3)
- (CALM1 (CALM2), CALM2, CALM3) stimulates NOS3
- ATP modifies cAMP (catalysed by (ADCY1, ADCY2, ADCY3, ADCY4, ADCY5, ADCY6, ADCY7, ADCY8, ADCY9))
- cAMP -| MYLK
- cAMP modifies AMP (catalysed by (PDE3A, PDE3B, PDE4A, PDE4B, PDE4D))
- MYLK stimulates PPP1CB:PPP1R12A:PPP1R12C complex
- PPP1CB:PPP1R12A:PPP1R12C complex -| [Myosin-actin interaction]
- [Myosin-actin interaction] => Vasodilation
- Caffeine -| (PDE3A, PDE3B, PDE4A, PDE4B, PDE4D)
- Arginine modifies NO (catalysed by NOS3)
- NO -> NO
- NO stimulates GUCY1A2:GUCY1A1:GUCY1B2 complex
- GTP modifies cGMP (catalysed by GUCY1A2:GUCY1A1:GUCY1B2 complex)
- cGMP => Vasodilation

Also drawn, without a connecting line: Adenosine

Genes and proteins (31): ADRA1A, RYR2, ADRA1B, ADRA1D, ADORA3, ADCY1, ADCY2, ADCY3, ADCY4, ADCY5, ADCY6, ADCY7, ADCY8, ADCY9, ADORA2A, ADORA2B, MYLK, PPP1CB, PPP1R12A, PPP1R12C, PDE3A, PDE3B, PDE4A, PDE4B, PDE4D, NOS3, GUCY1A2, GUCY1A1, CALM2, CALM3, RYR3

Metabolites: Adenosine, Caffeine, ATP, cAMP, AMP, Arginine, NO, GTP, cGMP, Ca²⁺

Linked pathways: Myosin-actin interaction; Blood vessels; Neurons; Myocytes
Diagram labels: Mechanism of action of caffeine on:; A2A; A2B; Calmodulin; Adenylate cyclase; MLCP; sGC; Phosphodiesterases; eNOS; Endothelial cell; Vascular smooth muscle cell
Notes on components:
- ADRA1A: "A1" in source
- ADRA1B: "A1" in source
- ADRA1D: "A1" in source
- ADORA3: "A3" in source
- ADORA2A: "A3" in source
- ADORA2B: "A3" in source
- MYLK: "MLCK" in source
- PPP1CB: "MP" in source
- PPP1R12A: "MP" in source
- PPP1R12C: "MP" in source
- PDE3A: "PDEs" in source
- PDE3B: "PDEs" in source
- PDE4A: "PDEs" in source
- PDE4B: "PDEs" in source
- PDE4D: "PDEs" in source
- NOS3: "eNOS" in source
- GUCY1A2: "sGC" in source
- GUCY1A1: "sGC" in source
- GUCY1B2: "sGC" in source
- CALM1 (CALM2): "Calmodulin" in source
- CALM2: "Calmodulin" in source
- CALM3: "Calmodulin" in source
References:
- Kumar VHS et al. (2019) Caffeine and Clinical Outcomes in Premature Neonates. Children (Basel). PMID 31653108